Molybdopterin biosynthesis in Photobacterium galatheae

Class: Cofactor biosynthesis. Proteins placed by automatic annotation (unreviewed entries).

Member: molybdopterin adenylyltransferase (EC 2.7.7.75). Genes: EA58_18200 (A0A066RMC3)
  molybdopterin + ATP + H(+) = adenylyl-molybdopterin + diphosphate [RHEA:31331]
Member: molybdopterin molybdotransferase (EC 2.10.1.1). Genes: EA58_12135 (A0A066RVA8)
  adenylyl-molybdopterin + molybdate = Mo-molybdopterin + AMP + H(+) [RHEA:35047]
Member: GTP 3',8-cyclase (EC 4.1.99.22). Genes: moaA (EA58_04070, A0A066RRE1)
  GTP + AH2 + S-adenosyl-L-methionine = (8S)-3',8-cyclo-7,8-dihydroguanosine 5'-triphosphate + 5'-deoxyadenosine + L-methionine + A + H(+) [RHEA:49576]
Other members. Genes: EA58_04075 (A0A066RR60), EA58_04080 (A0A066RUZ1)
